One subsystem of EMBL GEMs Crossiella equi NRRL B 24104, a genome-scale metabolic model of Crossiella equi NRRL B 24104: 21 reactions and 13 genes.
The model file names no subsystems; reactions are grouped by the subsystem or pathway that their identifiers have in BiGG, VMH, KEGG or MetaCyc, so a group may be only a fragment of its pathway.

1. Homoserine O trans acetylase, EC 2.3.1.31
   Acetyl-CoA + L-Homoserine <=> CoA + O Acetyl L homoserine  (cytosol)
   Genes: WP_086789417.1

2. O acetylhomoserine  thiol  lyase, EC 2.5.1.49
   Hydrogen sulfide + O Acetyl L homoserine => Acetate + H+ + L-Homocysteine  (cytosol)
   Genes: WP_086789545.1

3. Adenosylhomocysteinase, EC 3.3.1.1
   S-Adenosyl-L-homocysteine + H2O <=> Adenosine + L-Homocysteine  (cytosol)
   Genes: WP_086788637.1

4. Cystathionine beta synthase, EC 4.2.1.22
   L-Homocysteine + L-Serine => L-Cystathionine + H2O  (cytosol)
   Genes: WP_086781732.1

5. Cystathionine g lyase, EC 4.4.1.1
   L-Cystathionine + H2O => 2-Oxobutanoate + L-Cysteine + Ammonium  (cytosol)
   Genes: WP_086784359.1

6. Metb1, EC 2.5.1.48
   L-Cysteine + O Acetyl L homoserine => Acetate + L-Cystathionine + H+  (cytosol)
   Genes: WP_086789334.1 or WP_086789545.1

7. Cystathionine b-lyase, EC 4.4.1.8
   L-Cystathionine + H2O => L-Homocysteine + Ammonium + Pyruvate  (cytosol)
   Genes: WP_086784359.1 or WP_086789416.1

8. Homocysteine S-methyltransferase, EC 2.1.1.10
   S-Adenosyl-L-methionine + L-Homocysteine => S-Adenosyl-L-homocysteine + H+ + L-Methionine  (cytosol)
   Genes: WP_086789651.1

9. S-adenosylhomocysteine nucleosidase, EC 3.2.2.9
   S-Adenosyl-L-homocysteine + H2O => Adenine + S-Ribosyl-L-homocysteine  (cytosol)
   Genes: WP_086789280.1

10. Methionine adenosyltransferase, EC 2.5.1.6
   ATP + H2O + L-Methionine => S-Adenosyl-L-methionine + Phosphate + Diphosphate  (cytosol)
   Genes: WP_086789243.1

11. Methionine g lyase, EC 4.4.1.11
   H2O + L-Methionine => 2-Oxobutanoate + Ammonium + Methanethiol  (cytosol)
   Genes: WP_086789334.1 or WP_086789545.1

12. Methionine oxidation (spontaneous)
   Hydrogen peroxide + L-Methionine => H2O + L-Methionine Sulfoxide  (cytosol)
   Genes: none (spontaneous)

13. L-methionine-S-oxide reductase, EC 1.8.4.14
   L-Methionine Sulfoxide + Reduced thioredoxin => H2O + L-Methionine + Oxidized thioredoxin  (cytosol)
   Genes: WP_086786482.1

14. Methionine oxidation 2 (spontaneous)
   Hydrogen peroxide + L-Methionine => H2O + L-methionine-R-sulfoxide  (cytosol)
   Genes: none (spontaneous)

15. L-methionine-R-sulfoxide reductase, EC 1.8.4.14
   L-methionine-R-sulfoxide + Reduced thioredoxin => H2O + L-Methionine + Oxidized thioredoxin  (cytosol)
   Genes: WP_086787543.1

16. Methionine synthase, EC 2.1.1.13
   5-Methyltetrahydrofolate + L-Homocysteine => H+ + L-Methionine + 5,6,7,8-Tetrahydrofolate  (cytosol)
   Genes: WP_086788070.1

17. METS, EC 2.1.1.13
   5-Methyltetrahydrofolate + L-Homocysteine => L-Methionine + 5,6,7,8-Tetrahydrofolate  (cytosol)
   Genes: WP_086788070.1

18. O-succinylhomoserine lyase (L-cysteine), EC 2.5.1.48
   L-Cysteine + O-Succinyl-L-homoserine => L-Cystathionine + H+ + Succinate  (cytosol)
   Genes: WP_086784359.1 or WP_086789334.1 or WP_086789545.1

19. Homoserine O-succinyltransferase, EC 2.3.1.46
   L-Homoserine + Succinyl-CoA => CoA + O-Succinyl-L-homoserine  (cytosol)

20. O-succinylhomoserine lyase (H2S), EC 2.5.1.48
   Hydrogen sulfide + O-Succinyl-L-homoserine => H+ + L-Homocysteine + Succinate  (cytosol)
   Genes: WP_086784359.1 or WP_086789334.1 or WP_086789545.1

21. O succinylhomoserine lyase  elimination   reversible, EC 4.2.99.9
   H2O + O-Succinyl-L-homoserine => 2-Oxobutanoate + H+ + Ammonium + Succinate  (cytosol)
   Genes: WP_086784359.1 or WP_086789334.1 or WP_086789545.1

Subsystem: Methionine Metabolism